Pathway: Peptidoglycan biosynthesis - Orrella daihaiensis
KEGG pathway odh00550
Organism: Orrella daihaiensis (Prokaryotes > Bacteria > Betaproteobacteria > Orrella)
Derived from the reference map by orthology, which does not show that the pathway is active here.
Only part of this genome's gene assignments is listed here.
Class: Metabolism > Glycan biosynthesis and metabolism

[Reactions]
* UDP-N-acetyl-alpha-D-glucosamine => UDP-N-acetyl-3-(1-carboxyvinyl)-D-glucosamine. Phosphoenolpyruvate + UDP-N-acetyl-alpha-D-glucosamine <=> UDP-N-acetyl-3-(1-carboxyvinyl)-D-glucosamine + Orthophosphate (R00660, EC 2.5.1.7). Catalysed by UDP-N-acetylglucosamine 1-carboxyvinyltransferase: murA (DHf2319_01335).
* UDP-N-acetyl-3-(1-carboxyvinyl)-D-glucosamine => UDP-N-acetylmuramate. UDP-N-acetylmuramate + NAD+ <=> UDP-N-acetyl-3-(1-carboxyvinyl)-D-glucosamine + NADH + H+ (R03191, EC 1.3.1.98). Catalysed by UDP-N-acetylmuramate dehydrogenase: murB (DHf2319_05845).
* UDP-N-acetylmuramate => UDP-N-acetylmuramoyl-L-alanine. ATP + UDP-N-acetylmuramate + L-Alanine <=> ADP + Orthophosphate + UDP-N-acetylmuramoyl-L-alanine (R03193, EC 6.3.2.8). Catalysed by UDP-N-acetylmuramate--alanine ligase: DHf2319_02655.
* UDP-N-acetylmuramoyl-L-alanine => UDP-N-acetylmuramoyl-L-alanyl-D-glutamate. ATP + UDP-N-acetylmuramoyl-L-alanine + D-Glutamate <=> ADP + Orthophosphate + UDP-N-acetylmuramoyl-L-alanyl-D-glutamate (R02783, EC 6.3.2.9). Catalysed by UDP-N-acetylmuramoylalanine--D-glutamate ligase: DHf2319_02640.
* UDPMurNAc(oyl-L-Ala-D-gamma-Glu-L-Lys-D-Ala-D-Ala) + di-trans,poly-cis-Undecaprenyl phosphate => MurAc(oyl-L-Ala-D-gamma-Glu-L-Lys-D-Ala-D-Ala)-diphospho-undecaprenol. UDPMurNAc(oyl-L-Ala-D-gamma-Glu-L-Lys-D-Ala-D-Ala) + di-trans,poly-cis-Undecaprenyl phosphate <=> UMP + MurAc(oyl-L-Ala-D-gamma-Glu-L-Lys-D-Ala-D-Ala)-diphospho-undecaprenol (R05629, EC 2.7.8.13). Catalysed by phospho-N-acetylmuramoyl-pentapeptide-transferase: DHf2319_02635.
* MurAc(oyl-L-Ala-D-gamma-Glu-L-Lys-D-Ala-D-Ala)-diphospho-undecaprenol => Undecaprenyl-diphospho-N-acetylmuramoyl-(N-acetylglucosamine)-L-alanyl-gamma-D-glutamyl-L-lysyl-D-alanyl-D-alanine. MurAc(oyl-L-Ala-D-gamma-Glu-L-Lys-D-Ala-D-Ala)-diphospho-undecaprenol + UDP-N-acetyl-alpha-D-glucosamine <=> Undecaprenyl-diphospho-N-acetylmuramoyl-(N-acetylglucosamine)-L-alanyl-gamma-D-glutamyl-L-lysyl-D-alanyl-D-alanine + UDP (R05662, EC 2.4.1.227). Catalysed by UDP-N-acetylglucosamine--N-acetylmuramyl-(pentapeptide) pyrophosphoryl-undecaprenol N-acetylglucosamine transferase: murG (DHf2319_02650).
* UDP-N-acetylmuramoyl-L-alanyl-D-glutamate => UDP-N-acetylmuramoyl-L-alanyl-gamma-D-glutamyl-meso-2,6-diaminopimelate. ATP + UDP-N-acetylmuramoyl-L-alanyl-D-glutamate + meso-2,6-Diaminoheptanedioate <=> ADP + Orthophosphate + UDP-N-acetylmuramoyl-L-alanyl-gamma-D-glutamyl-meso-2,6-diaminopimelate (R02788, EC 6.3.2.13). Catalysed by MurE/MurF fusion protein: murF (DHf2319_02630).
* UDP-N-acetylmuramoyl-L-alanyl-gamma-D-glutamyl-meso-2,6-diaminopimelate + D-Alanyl-D-alanine => UDP-N-acetylmuramoyl-L-alanyl-D-glutamyl-6-carboxy-L-lysyl-D-alanyl-D-alanine. ATP + UDP-N-acetylmuramoyl-L-alanyl-gamma-D-glutamyl-meso-2,6-diaminopimelate + D-Alanyl-D-alanine <=> ADP + Orthophosphate + UDP-N-acetylmuramoyl-L-alanyl-D-glutamyl-6-carboxy-L-lysyl-D-alanyl-D-alanine (R04617, EC 6.3.2.10). Catalysed by MurE/MurF fusion protein: murF.
* UDP-N-acetylmuramoyl-L-alanyl-D-glutamyl-6-carboxy-L-lysyl-D-alanyl-D-alanine + di-trans,poly-cis-Undecaprenyl phosphate => Undecaprenyl-diphospho-N-acetylmuramoyl-L-alanyl-D-glutamyl-meso-2,6-diaminopimeloyl-D-alanyl-D-alanine. UDP-N-acetylmuramoyl-L-alanyl-D-glutamyl-6-carboxy-L-lysyl-D-alanyl-D-alanine + di-trans,poly-cis-Undecaprenyl phosphate <=> UMP + Undecaprenyl-diphospho-N-acetylmuramoyl-L-alanyl-D-glutamyl-meso-2,6-diaminopimeloyl-D-alanyl-D-alanine (R05630, EC 2.7.8.13). Catalysed by phospho-N-acetylmuramoyl-pentapeptide-transferase: DHf2319_02635.
* Undecaprenyl-diphospho-N-acetylmuramoyl-L-alanyl-D-glutamyl-meso-2,6-diaminopimeloyl-D-alanyl-D-alanine => Undecaprenyl-diphospho-N-acetylmuramoyl-(N-acetylglucosamine)-L-alanyl-D-glutamyl-meso-2,6-diaminopimeloyl-D-alanyl-D-alanine. Undecaprenyl-diphospho-N-acetylmuramoyl-L-alanyl-D-glutamyl-meso-2,6-diaminopimeloyl-D-alanyl-D-alanine + UDP-N-acetyl-alpha-D-glucosamine <=> Undecaprenyl-diphospho-N-acetylmuramoyl-(N-acetylglucosamine)-L-alanyl-D-glutamyl-meso-2,6-diaminopimeloyl-D-alanyl-D-alanine + UDP (R05032, EC 2.4.1.227). Catalysed by UDP-N-acetylglucosamine--N-acetylmuramyl-(pentapeptide) pyrophosphoryl-undecaprenol N-acetylglucosamine transferase: murG.
* UDP-N-acetyl-3-(1-carboxyvinyl)-D-glucosamine => UDP-N-acetylmuramate. UDP-N-acetylmuramate + NADP+ <=> UDP-N-acetyl-3-(1-carboxyvinyl)-D-glucosamine + NADPH + H+ (R03192, EC 1.3.1.98). Catalysed by UDP-N-acetylmuramate dehydrogenase: murB.
* D-Alanine <=> D-Alanyl-D-alanine. ATP + 2 D-Alanine <=> ADP + Orthophosphate + D-Alanyl-D-alanine (R01150, EC 6.3.2.4). Catalysed by D-alanine-D-alanine ligase: DHf2319_02660.
* trans,trans-Farnesyl diphosphate => di-trans,poly-cis-Undecaprenyl diphosphate. trans,trans-Farnesyl diphosphate + 8 Isopentenyl diphosphate <=> di-trans,poly-cis-Undecaprenyl diphosphate + 8 Diphosphate (R06447, EC 2.5.1.31). Catalysed by undecaprenyl diphosphate synthase: uppS (DHf2319_07660).
* di-trans,poly-cis-Undecaprenyl diphosphate => di-trans,poly-cis-Undecaprenyl phosphate. di-trans,poly-cis-Undecaprenyl diphosphate + H2O <=> di-trans,poly-cis-Undecaprenyl phosphate + Orthophosphate (R05627, EC 3.6.1.27). Catalysed by undecaprenyl-diphosphatase: DHf2319_04570.

[Other genes on the map]
* DHf2319_02625: penicillin-binding protein 2 [K03587; EC 3.4.16.4]
* ftsW (DHf2319_02645): putative lipid II flippase FtsW [K03588; EC 2.4.99.28]
* mtgA (DHf2319_04655): monofunctional biosynthetic peptidoglycan transglycosylase [K03814; EC 2.4.99.28]
* DHf2319_00535: PBP1A family penicillin-binding protein [K05366; EC 2.4.99.28, 3.4.16.4]
* mrdA (DHf2319_12385): penicillin-binding protein 2 [K05515; EC 3.4.16.4]
* rodA (DHf2319_12380): rod shape-determining protein RodA [K05837; EC 2.4.99.28]
* DHf2319_13150: D-alanyl-D-alanine carboxypeptidase [K07258; EC 3.4.16.4]
* dacB (DHf2319_04200): D-alanyl-D-alanine carboxypeptidase/D-alanyl-D-alanine-endopeptidase [K07259; EC 3.4.16.4, 3.4.21.-]
